Organism: Homo sapiens
Category: Drug Action

Summary
Chlordiazepoxide is a benzodiazepine used to treat the withdrawal symptoms of acute alcoholism, to treat preoperative anxiety, and to treat anxiety over a short term period. Chlordiazepoxide binds to stereospecific benzodiazepine (BZD) binding sites on GABA (A) receptor complexes at several sites within the central nervous system, including the limbic system and reticular formation. This results in an increased binding of the inhibitory neurotransmitter GABA to the GABA(A) receptor. BZDs, therefore, enhance GABA-mediated chloride influx through GABA receptor channels, causing membrane hyperpolarization. The net neuro-inhibitory effects result in the observed sedative, hypnotic, anxiolytic, and muscle relaxant properties. Some side effects of using chlordiazepoxide may include drowsiness, dizziness, and weakness.

Proteins
Gamma-aminobutyric acid receptor subunit beta-2 (GABRB2, P47870); Gamma-aminobutyric acid receptor subunit gamma-2 (GABRG2, P18507); Gamma-aminobutyric acid receptor subunit alpha-1 (GABRA1, P14867); Adenylate cyclase type 1 (ADCY1, Q08828); Vesicular inhibitory amino acid transporter (SLC32A1, Q9H598); Voltage-dependent P/Q-type calcium channel subunit alpha-1A (CACNA1A, O00555); Glutamate decarboxylase 1 (GAD1, Q99259)

Genes in the diagram
GABBR2

Compounds and other labels in the diagram
Adenosine triphosphate; Calcium; Carbon dioxide; Chlordiazepoxide; Chloride ion; L-Glutamic acid; Ligand; Magnesium; Pyridoxal 5'-phosphate; Pyrophosphate; γ-Aminobutyric acid

Reactions among these elements
1. Adenosine triphosphate => cAMP + Pyrophosphate; enzyme: Adenylate cyclase type 1 (ADCY1), Adenylyl cyclase complex (ADCY1, ADCY2, ADCY3, ADCY5, ADCY6, ADCY7, ADCY8, ADCY9, ADCY4)
2. Adenosine triphosphate => cAMP + 2 Phosphate; enzyme: Adenylate cyclase type 1 (ADCY1)
3. L-Glutamic acid <=> γ-Aminobutyric acid + Carbon dioxide; enzyme: Glutamate decarboxylase 1 (GAD1)

References
PMID 29126136, PMID 6135616, PMID 2465923, PMID 15489334, PMID 2847710, PMID 25124326, PMID 27789573, PMID 8264558, PMID 11328646, PMID 16924025, PMID 20485450, PMID 8088791, PMID 1549570, PMID 1683462, PMID 24482543

Pathway: Chlordiazepoxide Action Pathway (SMP0126120, PW127702)